Coenzyme metabolism > FMN/FAD biosynthesis > pyrimidine reductase (PyrR)
Actinidia chinensis, MapMan bin assignment (PLAZA 5.0)

Identifier: 7.10.5
Parent bin: Coenzyme metabolism > FMN/FAD biosynthesis

Genes assigned to this bin (2):
- Actinidia06832
- Actinidia39978
